Organism: Trochodendron aralioides
Source: MapMan bin assignment (PLAZA 5.0)

Genes assigned to this bin (1):
- TAR369G0178

MapMan bin: Chromatin organisation > nucleosome remodeling > SWR1 chromatin remodeling complex > component SWC2
Identifier: 12.4.4.2
Parent bin: Chromatin organisation > nucleosome remodeling > SWR1 chromatin remodeling complex
